Path2Models BMID000000142031: Nitrogen metabolism
Organism: Mycobacterium canettii (strain CIPT 140010059)
16 reactions and 31 genes.
The model assigns no subsystems; reactions are grouped by the KEGG pathway of their KEGG reaction, so a group may be only a fragment of its pathway. Arrows are two-way because the pipeline did not curate directions.

reaction | equation | compartment | EC | gene rule | PMID
L-Glutamate:ammonia ligase (ADP-forming) | H(+) + L-glutamine zwitterion + ADP + phosphate <=> NH4(+) + ATP + L-glutamate | intracellular | 6.3.1.2 | MCAN_RS09880 [MCAN_18931] or glnA [MCAN_22431] or MCAN_RS11755 [MCAN_22451] or MCAN_RS15155 [MCAN_28821] or MetaCyc_GJCJ_1908_MONOMER or MetaCyc_GJCJ_2259_MONOMER or MetaCyc_GJCJ_2261_MONOMER or MetaCyc_GJCJ_2910_MONOMER | -
L-Glutamate:NADP+ oxidoreductase (transaminating) | H(+) + 2-oxoglutarate + L-glutamine zwitterion + NADPH <=> NADP(+) + 2 L-glutamate | intracellular | 1.4.1.13 | MCAN_RS20405 [MCAN_38801] or gltB [MCAN_38811] or MCAN_RS13200 [MCAN_25151] or asnB [MCAN_22231] | -
L-glutamate:NAD+ oxidoreductase (transaminating) | H(+) + NADH(2-) + 2-oxoglutarate + L-glutamine zwitterion <=> NAD(+) + 2 L-glutamate | intracellular | 1.4.1.14 | MCAN_RS20405 [MCAN_38801] or gltB [MCAN_38811] or MCAN_RS13200 [MCAN_25151] or asnB [MCAN_22231] | -
L-glutamate:NAD+ oxidoreductase (deaminating) | H2O + NAD(+) + L-glutamate <=> H(+) + NADH(2-) + NH4(+) + 2-oxoglutarate | intracellular | 1.4.1.2, 1.4.1.3, 1.4.1.4 | MCAN_RS13200 [MCAN_25151] or MCAN_RS20405 [MCAN_38801] or gltB [MCAN_38811] | -
L-Glutamate:NADP+ oxidoreductase (deaminating) | H2O + NADP(+) + L-glutamate <=> H(+) + NH4(+) + 2-oxoglutarate + NADPH | intracellular | 1.4.1.13, 1.4.1.2, 1.4.1.3, 1.4.1.4 | MCAN_RS13200 [MCAN_25151] or MCAN_RS20405 [MCAN_38801] or gltB [MCAN_38811] | -
L-glutamate:ferredoxin oxidoreductase (transaminating) | 2 H(+) + 2 reduced ferredoxin + 2-oxoglutarate + L-glutamine zwitterion <=> 2 oxidized ferredoxin + 2 L-glutamate | intracellular | 1.4.7.1 | MetaCyc_GJCJ_3919_MONOMER | -
nitrite:ferredoxin oxidoreductase | nitrite + 2 oxidized ferredoxin + H2O <=> 2 reduced ferredoxin + nitrate | intracellular | 1.7.7.2 | MCAN_RS06200 [MCAN_11721] or narH [MCAN_11731] or narJ [MCAN_11741] or narI [MCAN_11751] or narI [MCAN_17471] or narH [MCAN_17491] or MCAN_RS09160 [MCAN_17501] | -
Ammonia:ferredoxin oxidoreductase | 7 H(+) + nitrite + 6 reduced ferredoxin <=> NH4(+) + 6 oxidized ferredoxin + 2 H2O | intracellular | 1.7.7.1 | nirB [MCAN_02591] or nirD [MCAN_02601] | -
NIRBD-RXN.c | 5 H(+) + 3 NADH(2-) + nitrite <=> NH4(+) + 2 H2O + 3 NAD(+) | intracellular | 1.6.6.-, 1.7.1.4 | nirB [MCAN_02591] or nirD [MCAN_02601] | -
nitrite:NAD+ oxidoreductase | H(+) + NADH(2-) + nitrate <=> nitrite + H2O + NAD(+) | intracellular | 1.17.3.2, 1.7.1.1, 1.7.1.2 | MCAN_RS06200 [MCAN_11721] or narH [MCAN_11731] or narJ [MCAN_11741] or narI [MCAN_11751] or narI [MCAN_17471] or narH [MCAN_17491] or MCAN_RS09160 [MCAN_17501] | -
nitrite:acceptor oxidoreductase | nitrite + H2O + an oxidized electron acceptor <=> nitrate + AH2 | intracellular | 1.7.99.4 | MCAN_RS06200 [MCAN_11721] or narH [MCAN_11731] or narJ [MCAN_11741] or narI [MCAN_11751] or narI [MCAN_17471] or narH [MCAN_17491] or MCAN_RS09160 [MCAN_17501] or MetaCyc_GJCJ_1762_MONOMER or MetaCyc_GJCJ_1763_MONOMER or MetaCyc_GJCJ_1764_MONOMER | -
nitrite:NADP+ oxidoreductase | H(+) + nitrate + NADPH <=> nitrite + H2O + NADP(+) | intracellular | 1.7.1.1, 1.7.1.2, 1.7.1.3 | MCAN_RS06200 [MCAN_11721] or narH [MCAN_11731] or narJ [MCAN_11741] or narI [MCAN_11751] or narI [MCAN_17471] or narH [MCAN_17491] or MCAN_RS09160 [MCAN_17501] | -
Nitrite reductase (NAD(P)H) | 5 H(+) + nitrite + 3 NADPH <=> NH4(+) + 2 H2O + 3 NADP(+) | intracellular | 1.7.1.4 | nirB [MCAN_02591] or nirD [MCAN_02601] or MetaCyc_GJCJ_263_MONOMER or MetaCyc_GJCJ_264_MONOMER | -
ammonia:ferricytochrome-c oxidoreductase | 6 H(+) + nitrite + 6 ferrocytochrome c <=> NH4(+) + 2 H2O + 6 ferricytochrome c | intracellular | 1.7.2.2 | nirB [MCAN_02591] or nirD [MCAN_02601] | -
ethylnitronate:oxygen 2-oxidoreductase (nitrite-forming) | H(+) + nitrite + H2O + flavin mononucleotide + acetaldehyde <=> FMNH2 + nitroethane + dioxygen | intracellular | 1.13.12.16 | MCAN_RS00125 [MCAN_00201] or MCAN_RS14735 [MCAN_28091] | -
carbonate hydro-lyase (carbon-dioxide-forming) | H(+) + bicarbonate <=> CO(2) + H2O | intracellular | 1.6.5.4, 4.2.1.1 | canA [MCAN_13001] or MCAN_RS17335 [MCAN_32961] or canB [MCAN_36011] or MetaCyc_GJCJ_3633_MONOMER | -